Organism: Aquilegia oxysepala
Source: MapMan bin assignment (PLAZA 5.0)

Genes assigned to this bin (1):
- Aqoxy3G02839

MapMan bin: Coenzyme metabolism > tetrapyrrol biosynthesis > siroheme biosynthesis > sirohydrochlorin ferrochelatase
Identifier: 7.12.3.2
Parent bin: Coenzyme metabolism > tetrapyrrol biosynthesis > siroheme biosynthesis
